Organism: Ktedonobacterales bacterium, genome GCA_030167145.1 (Chloroflexota); 9 of 11 orthologous groups of one pathway present.

- Gdh, Glucose 1-dehydrogenase (COG1063; EC 1.1.1.47): OJF49_000989 (WIG58244.1, 340 aa), OJF49_001153 (WIG58407.1, 318 aa), OJF49_004129 (WIG61381.1, 485 aa)
  (1) D-glucose + NADP(+) = D-glucono-1,5-lactone + NADPH + H(+). (2) D-glucose + NAD(+) = D-glucono-1,5-lactone + NADH + H(+)
- Gld, Glucose 1-dehydrogenase (COG2303; EC 1.1.5.9): OJF49_002028 (WIG59281.1, 689 aa), OJF49_002281 (WIG59534.1, 535 aa), OJF49_003496 (WIG60748.1, 534 aa)
  a quinone + D-glucose = D-glucono-1,5-lactone + a quinol
- Gnl, Gluconolactonase (COG3386; EC 3.1.1.17): OJF49_002749 (WIG60001.1, 385 aa)
  D-glucono-1,5-lactone + H2O = D-gluconate + H(+)
- GntF, Gluconate kinase (COG1070; EC 2.7.1.12): OJF49_000481 (WIG57736.1, 507 aa), OJF49_004075 (WIG61327.1, 513 aa)
  D-gluconate + ATP = 6-phospho-D-gluconate + ADP + H(+)
- Gad, Gluconate dehydratase (COG4948; EC 4.2.1.39): OJF49_000433 (WIG57688.1, 350 aa), OJF49_004088 (WIG61340.1, 363 aa)
  D-gluconate = 2-dehydro-3-deoxy-D-gluconate + H2O
- CutA, Glyceraldehyde dehydrogenase large chain (COG1529; EC 1.2.99.8): OJF49_000648 (WIG57903.1, 791 aa), OJF49_000951 (WIG58206.1, 734 aa), OJF49_001459 (WIG58713.1, 784 aa), OJF49_004052 (WIG61304.1, 776 aa)
  D-glyceraldehyde + A + H2O = (R)-glycerate + AH2 + H(+)
- CutB, Glyceraldehyde dehydrogenase medium chain (COG1319; EC 1.2.99.8): OJF49_000647 (WIG57902.1, 292 aa), OJF49_000952 (WIG58207.1, 475 aa), OJF49_001457 (WIG58711.1, 293 aa), OJF49_004051 (WIG61303.1, 329 aa)
  D-glyceraldehyde + A + H2O = (R)-glycerate + AH2 + H(+)
- CutC, Glyceraldehyde dehydrogenase small chain (COG2080; EC 1.2.99.8): OJF49_000649 (WIG57904.1, 172 aa), OJF49_000952 (WIG58207.1, 475 aa), OJF49_001458 (WIG58712.1, 173 aa), OJF49_004053 (WIG61305.1, 171 aa)
  D-glyceraldehyde + A + H2O = (R)-glycerate + AH2 + H(+)
- GarK, Glycerate 2-kinase (COG1929; EC 2.7.1.165): OJF49_004825 (WIG62076.1, 403 aa)
  (R)-glycerate + ATP = (2R)-2-phosphoglycerate + ADP + H(+)
Not found in this genome: GntK (COG3265), GckA (COG2379)

Pathway or system: Non-phosphorylated Entner-Doudoroff pathway.
